Glycolysis / Gluconeogenesis - Edaphobacter sp. 12200R-103
KEGG pathway eda00010
Organism: Edaphobacter sp. 12200R-103 (Prokaryotes > Bacteria > Acidobacteriota > Edaphobacter)
Genes are placed on KEGG's reference pathway by orthology. The organism may not use every step.
Class: Metabolism > Carbohydrate metabolism

Glycolysis (Embden-Meyerhof pathway), glucose => pyruvate (module M00001, complete in this genome)
1. alpha-D-Glucose => alpha-D-Glucose 6-phosphate. ATP + alpha-D-Glucose <=> ADP + alpha-D-Glucose 6-phosphate (R01786, EC 2.7.1.2). Catalysed by glucokinase: GWR55_17400, glk (GWR55_17940). Alternatively: Polyphosphate + alpha-D-Glucose <=> Polyphosphate + alpha-D-Glucose 6-phosphate (R02189, EC 2.7.1.63). Catalysed by polyphosphate glucokinase: GWR55_08665.
2. alpha-D-Glucose 6-phosphate <=> D-Fructose 6-phosphate (R13199, EC 5.3.1.9). Catalysed by glucose-6-phosphate isomerase: pgi (GWR55_05595).
3. D-Fructose 6-phosphate => D-Fructose 1,6-bisphosphate. ATP + D-Fructose 6-phosphate <=> ADP + D-Fructose 1,6-bisphosphate (R00756, EC 2.7.1.11). Catalysed by ATP-dependent phosphofructokinase / diphosphate-dependent phosphofructokinase: GWR55_04745.
4. D-Fructose 1,6-bisphosphate <=> Glycerone phosphate + D-Glyceraldehyde 3-phosphate (R01068, EC 4.1.2.13). Catalysed by fructose-bisphosphate aldolase, class II: GWR55_07910.
5. Glycerone phosphate <=> D-Glyceraldehyde 3-phosphate. D-Glyceraldehyde 3-phosphate <=> Glycerone phosphate (R01015, EC 5.3.1.1). Catalysed by triosephosphate isomerase (TIM): GWR55_01440.
6. D-Glyceraldehyde 3-phosphate <=> 3-Phospho-D-glyceroyl phosphate. D-Glyceraldehyde 3-phosphate + Orthophosphate + NAD+ <=> 3-Phospho-D-glyceroyl phosphate + NADH + H+ (R01061, EC 1.2.1.12). Catalysed by glyceraldehyde 3-phosphate dehydrogenase (phosphorylating): gap (GWR55_01460).
7. 3-Phospho-D-glyceroyl phosphate <=> 3-Phospho-D-glycerate. ATP + 3-Phospho-D-glycerate <=> ADP + 3-Phospho-D-glyceroyl phosphate (R01512, EC 2.7.2.3). Catalysed by phosphoglycerate kinase: GWR55_01445.
8. 3-Phospho-D-glycerate <=> 2-Phospho-D-glycerate. 2-Phospho-D-glycerate <=> 3-Phospho-D-glycerate (R01518, EC 5.4.2.12). Catalysed by 2,3-bisphosphoglycerate-independent phosphoglycerate mutase: GWR55_03345.
9. 2-Phospho-D-glycerate <=> Phosphoenolpyruvate. 2-Phospho-D-glycerate <=> Phosphoenolpyruvate + H2O (R00658, EC 4.2.1.11). Catalysed by enolase 1/2/3: eno (GWR55_03500).
10. Phosphoenolpyruvate => Pyruvate. ATP + Pyruvate <=> ADP + Phosphoenolpyruvate (R00200, EC 2.7.1.40). Catalysed by pyruvate kinase: pyk (GWR55_08635).

Gluconeogenesis, oxaloacetate => fructose-6P (module M00003, complete in this genome)
1. Oxaloacetate => Phosphoenolpyruvate. GTP + Oxaloacetate <=> GDP + Phosphoenolpyruvate + CO2 (R00431, EC 4.1.1.32). Catalysed by phosphoenolpyruvate carboxykinase (GTP): GWR55_08560. Alternatively: ITP + Oxaloacetate <=> IDP + Phosphoenolpyruvate + CO2 (R00726, EC 4.1.1.32). Catalysed by phosphoenolpyruvate carboxykinase (GTP): GWR55_08560.
2. Phosphoenolpyruvate <=> 2-Phospho-D-glycerate. Reaction R00658 (eno), as in step 9 of module M00001.
3. 2-Phospho-D-glycerate <=> 3-Phospho-D-glycerate. Reaction R01518 (GWR55_03345), as in step 8 of module M00001.
4. 3-Phospho-D-glycerate <=> 3-Phospho-D-glyceroyl phosphate. Reaction R01512 (GWR55_01445), as in step 7 of module M00001.
5. 3-Phospho-D-glyceroyl phosphate <=> D-Glyceraldehyde 3-phosphate. Reaction R01061 (gap), as in step 6 of module M00001.
6. D-Glyceraldehyde 3-phosphate <=> Glycerone phosphate. Reaction R01015 (GWR55_01440), as in step 5 of module M00001.
7. Glycerone phosphate + D-Glyceraldehyde 3-phosphate <=> D-Fructose 1,6-bisphosphate. Reaction R01068 (GWR55_07910), as in step 4 of module M00001.
8. D-Fructose 1,6-bisphosphate => D-Fructose 6-phosphate. D-Fructose 1,6-bisphosphate + H2O <=> D-Fructose 6-phosphate + Orthophosphate (R00762, EC 3.1.3.11). Catalysed by fructose-1,6-bisphosphatase I: fbp (GWR55_08475).

Pyruvate oxidation, pyruvate => acetyl-CoA (module M00307, complete in this genome)
1. Pyruvate + Thiamin diphosphate => 2-(alpha-Hydroxyethyl)thiamine diphosphate. Pyruvate + Thiamin diphosphate <=> 2-(alpha-Hydroxyethyl)thiamine diphosphate + CO2 (R00014, EC 1.2.4.1). Catalysed by pyruvate dehydrogenase E1 component: aceE (GWR55_05310).
2. 2-(alpha-Hydroxyethyl)thiamine diphosphate + Enzyme N6-(lipoyl)lysine <=> [Dihydrolipoyllysine-residue acetyltransferase] S-acetyldihydrolipoyllysine + Thiamin diphosphate (R03270, EC 1.2.4.1). Catalysed by pyruvate dehydrogenase E1 component: aceE.
3. [Dihydrolipoyllysine-residue acetyltransferase] S-acetyldihydrolipoyllysine <=> Acetyl-CoA + Enzyme N6-(dihydrolipoyl)lysine. Acetyl-CoA + Enzyme N6-(dihydrolipoyl)lysine <=> CoA + [Dihydrolipoyllysine-residue acetyltransferase] S-acetyldihydrolipoyllysine (R02569, EC 2.3.1.12). Catalysed by pyruvate dehydrogenase E2 component (dihydrolipoyllysine-residue acetyltransferase): GWR55_14050.
Alternative to steps 1-3: Pyruvate => Acetyl-CoA. Pyruvate + CoA + NAD+ <=> Acetyl-CoA + CO2 + NADH + H+ (R00209, EC 1.2.1.104). Catalysed by pyruvate dehydrogenase E1 component: aceE; dihydrolipoyl dehydrogenase: lpdA (GWR55_14080); pyruvate dehydrogenase E2 component (dihydrolipoyllysine-residue acetyltransferase): GWR55_14050.
4. Enzyme N6-(dihydrolipoyl)lysine <=> Enzyme N6-(lipoyl)lysine. Enzyme N6-(dihydrolipoyl)lysine + NAD+ <=> Enzyme N6-(lipoyl)lysine + NADH + H+ (R07618, EC 1.8.1.4). Catalysed by dihydrolipoyl dehydrogenase: lpdA.

Further reactions
alpha-D-Glucose <=> beta-D-Glucose (R01602, EC 5.1.3.3). Catalysed by aldose 1-epimerase: GWR55_03755, GWR55_06100, GWR55_11030.
beta-D-Glucose => beta-D-Glucose 6-phosphate. ATP + beta-D-Glucose <=> ADP + beta-D-Glucose 6-phosphate (R01600, EC 2.7.1.2). Catalysed by glucokinase: GWR55_17400, glk.
beta-D-Glucose => beta-D-Glucose 6-phosphate. Polyphosphate + beta-D-Glucose <=> Polyphosphate + beta-D-Glucose 6-phosphate (R02187, EC 2.7.1.63). Catalysed by polyphosphate glucokinase: GWR55_08665.
alpha-D-Glucose 6-phosphate <=> beta-D-Glucose 6-phosphate (R02739, EC 5.1.3.15, 5.3.1.9). Catalysed by glucose-6-phosphate 1-epimerase: GWR55_14290; glucose-6-phosphate isomerase: pgi.
alpha-D-Glucose 6-phosphate <=> beta-D-Fructose 6-phosphate (R02740, EC 5.3.1.9). Catalysed by glucose-6-phosphate isomerase: pgi.
D-Fructose 6-phosphate <=> D-Fructose 1,6-bisphosphate. Diphosphate + D-Fructose 6-phosphate <=> Orthophosphate + D-Fructose 1,6-bisphosphate (R00764, EC 2.7.1.90). Catalysed by ATP-dependent phosphofructokinase / diphosphate-dependent phosphofructokinase: GWR55_04745.
Acetate => Acetyl-CoA. ATP + Acetate + CoA <=> AMP + Diphosphate + Acetyl-CoA (R00235, EC 6.2.1.1). Catalysed by acetyl-CoA synthetase: acs (GWR55_08855).
Acetaldehyde <=> Acetate. Acetaldehyde + NAD+ + H2O <=> Acetate + NADH + H+ (R00710, EC 1.2.1.3). Catalysed by alcohol / (R,R)-butanediol / aldehyde dehydrogenase: GWR55_03890.
Acetaldehyde <=> Acetate. Acetaldehyde + NADP+ + H2O <=> Acetate + NADPH + H+ (R00711, EC 1.2.1.-). Catalysed by aldehyde dehydrogenase: GWR55_02905.
Ethanol <=> Acetaldehyde. Ethanol + NADP+ <=> Acetaldehyde + NADPH + H+ (R00746, EC 1.1.1.2). Catalysed by alcohol/geraniol dehydrogenase (NADP+): GWR55_03800; alcohol dehydrogenase (NADP+): GWR55_10845.
Ethanol <=> Acetaldehyde. Ethanol + NAD+ <=> Acetaldehyde + NADH + H+ (R00754, EC 1.1.1.1). Catalysed by alcohol dehydrogenase, propanol-preferring: GWR55_12600; alcohol / (R,R)-butanediol / aldehyde dehydrogenase: GWR55_03890.
D-Glucose 1-phosphate <=> alpha-D-Glucose 6-phosphate (R00959, EC 5.4.2.2). Catalysed by phosphoglucomutase: GWR55_06820.
Ethanol <=> Acetaldehyde. Ethanol + 2 Ferricytochrome c <=> 2 Ferrocytochrome c + Acetaldehyde + 2 H+ (R05198, EC 1.1.2.8). Catalysed by alcohol dehydrogenase (cytochrome c): GWR55_16325, GWR55_18760.

Other genes on the map
GWR55_03060: acido-empty-quinoprotein group
GWR55_06180: acido-empty-quinoprotein group
GWR55_06250: acido-empty-quinoprotein group
GWR55_06405: acido-empty-quinoprotein group
GWR55_07095: acido-empty-quinoprotein group
GWR55_07590: acido-empty-quinoprotein group

Modules complete in this genome
Glycolysis, core module involving three-carbon compounds (M00002)
Gluconeogenesis, oxaloacetate => fructose-6P (M00003)
Glycolysis (Embden-Meyerhof pathway), glucose => pyruvate (M00001)
Pyruvate oxidation, pyruvate => acetyl-CoA (M00307)
